MapMan bin: Cell cycle organisation > mitosis and meiosis > meiotic recombination > meiotic exit > meiotic exit regulator (MS5/TDM1)
Species: Triticum dicoccoides
Database: MapMan bin assignment (PLAZA 5.0)
Identifier: 13.3.5.6.1
Parent bin: Cell cycle organisation > mitosis and meiosis > meiotic recombination > meiotic exit

Genes assigned to this bin (6):
TRIDC7AG043260, TRIDC5BG056620, LOC119302674, TRIDC7BG034530, TRIDC5BG052650, TRIDC5AG052320
